Carbon fixation in photosynthetic organisms - Thermococcus nautili
KEGG pathway tnu00710
Organism: Thermococcus nautili (Prokaryotes > Archaea > Methanobacteriota > Thermococcus)
Derived from the reference map by orthology, which does not show that the pathway is active here.
Class: Metabolism > Energy metabolism

[Reactions]
- CO2 + D-Ribulose 1,5-bisphosphate => 3-Phospho-D-glycerate. D-Ribulose 1,5-bisphosphate + CO2 + H2O <=> 2 3-Phospho-D-glycerate (R00024, EC 4.1.1.39). Catalysed by ribulose-bisphosphate carboxylase large chain: BD01_1640.
- 3-Phospho-D-glycerate => 3-Phospho-D-glyceroyl phosphate. ATP + 3-Phospho-D-glycerate <=> ADP + 3-Phospho-D-glyceroyl phosphate (R01512, EC 2.7.2.3). Catalysed by phosphoglycerate kinase: BD01_1068.
- 3-Phospho-D-glyceroyl phosphate => D-Glyceraldehyde 3-phosphate. D-Glyceraldehyde 3-phosphate + Orthophosphate + NAD+ <=> 3-Phospho-D-glyceroyl phosphate + NADH + H+ (R01061, EC 1.2.1.59). Catalysed by glyceraldehyde-3-phosphate dehydrogenase (NAD(P)+) (phosphorylating): BD01_0756.
- 3-Phospho-D-glyceroyl phosphate => D-Glyceraldehyde 3-phosphate. D-Glyceraldehyde 3-phosphate + Orthophosphate + NADP+ <=> 3-Phospho-D-glyceroyl phosphate + NADPH + H+ (R01063, EC 1.2.1.59). Catalysed by glyceraldehyde-3-phosphate dehydrogenase (NAD(P)+) (phosphorylating): BD01_0756.
- D-Glyceraldehyde 3-phosphate <=> Glycerone phosphate (R01015, EC 5.3.1.1). Catalysed by triosephosphate isomerase (TIM): BD01_1836.
- D-Glyceraldehyde 3-phosphate + Glycerone phosphate => D-Fructose 1,6-bisphosphate. D-Fructose 1,6-bisphosphate <=> Glycerone phosphate + D-Glyceraldehyde 3-phosphate (R01068, EC 4.1.2.13). Catalysed by fructose-bisphosphate aldolase, class I: BD01_0842.
- D-Erythrose 4-phosphate + Glycerone phosphate => Sedoheptulose 1,7-bisphosphate. Sedoheptulose 1,7-bisphosphate <=> Glycerone phosphate + D-Erythrose 4-phosphate (R01829, EC 4.1.2.13). Catalysed by fructose-bisphosphate aldolase, class I: BD01_0842.
- D-Ribose 5-phosphate <=> D-Ribulose 5-phosphate (R01056, EC 5.3.1.6). Catalysed by ribose 5-phosphate isomerase A: BD01_2268.
